AGORA2 Caecibacter massiliensis DSM 100188: Glutathione metabolism
Organism: Caecibacter massiliensis DSM 100188
5 reactions and 5 genes.

reaction | equation | compartment | EC | gene rule | PMID
(5-Glutamyl)-peptide:amino-acid 5-glutamyltransferase | L-3-Cyanoalanine + L-glutamate + proton <-> gamma-Glutamyl-beta-cyanoalanine + Water | cytosol | 2.3.2.2 | BQ2660_RS06385 | -
(5-Glutamyl)-peptide:amino-acid 5-glutamyltransferase | L-3-Cyanoalanine + L-glutamate + 2 proton -> gamma-Glutamyl-3-aminopropiononitrile + Carbon dioxide + Water | cytosol | 2.3.2.2 | BQ2660_RS06385 | -
Alanyl Aminopeptidase (Cys-Gly) | L-cysteinylglycine + Water -> L-cysteine + Glycine | cytosol | 3.4.11.1, 3.4.11.2, 3.4.11.23, 3.4.13.-, 3.4.13.18 | BQ2660_RS03635 or BQ2660_RS12220 or BQ2660_RS00555 | -
Gamma-glutamyltransferase | L-cysteinylglycine + L-glutamate -> Reduced glutathione + Water | cytosol | 2.3.2.2 | BQ2660_RS06385 | -
Glutathione Peroxidase | 2 Reduced glutathione + Hydrogen peroxide -> Oxidized glutathione + 2 Water | cytosol | 1.11.1.9 | BQ2660_RS06115 | -

Genes: BQ2660_RS06385, BQ2660_RS03635, BQ2660_RS12220, BQ2660_RS00555, BQ2660_RS06115